Organism: Drosophila melanogaster

Inferred computationally, by protein orthology, from the curated human pathway; names of forms and residue numbers follow that pathway's proteins.

Steps, following the curated links (steps without a link are placed after those that make their inputs):

1. Monoiodinated tyrosine can be deiodinated
Equation: NADPH + MIT -> I- + NADP+ + L-Tyr
Location: extracellular region
Catalyst: IYD:FMN [plasma membrane], iodotyrosine deiodinase activity (EC 1.21.1.1)
Where:
  MIT = 3-iodo-L-tyrosine
  I- = iodide
  L-Tyr = L-tyrosine zwitterion
  IYD:FMN = complex of FMN, IYD
PMID: 16910871
Leads to: step 7

2. Iodide is organified
Equation: 2 I- + NADPH + H2O2 + H+ -> 2 H2O + NADP+ + I2
Location: extracellular region
Catalyst: p-DUOX1,2:DUOXA1,2:TPO:CAV1:TXNDC11 [plasma membrane], halogenase activity (active unit: TPO:Ca2+:heme)
Where:
  I2 = diiodine
  p-DUOX1,2:DUOXA1,2:TPO:CAV1:TXNDC11 = any of p-DUOX1:DUOXA1:TPO:CAV1:TXNDC11, p-DUOX2:DUOXA2:TPO:CAV1:TXNDC11
  p-DUOX1:DUOXA1:TPO:CAV1:TXNDC11 = complex of Dmel\CG13671, TPO:Ca2+:heme, p-DUOX1:Ca2+, Ghost homologue of CAV1, mol(1-343)
  TPO:Ca2+:heme = complex of heme, TPO (Pxn), Ca2+
  heme = ferroheme b(2-)
  p-DUOX1:Ca2+ = complex of p-S955,S1217-DUOX1 (Duox), Ca2+
  p-S955,S1217-DUOX1 (Duox): with O-phospho-L-serine at 955, O-phospho-L-serine at 1217
  p-DUOX2:DUOXA2:TPO:CAV1:TXNDC11 = complex of mol(1-320), Dmel\CG13671, TPO:Ca2+:heme, p-DUOX2:Ca2+, Ghost homologue of CAV1
  p-DUOX2:Ca2+ = complex of p-DUOX2 (Duox), Ca2+
  p-DUOX2 (Duox): with phosphorylated residue
PMID: 1722671
Leads to: step 7, step 3

3. Tyrosine is diiodinated
Equation: 2 I- + NADPH + H2O2 + L-Tyr + H+ -> 2 H2O + NADP+ + DIT
Location: extracellular region
Catalyst: p-DUOX1,2:DUOXA1,2:TPO:CAV1:TXNDC11 [plasma membrane], halogenase activity (active unit: TPO:Ca2+:heme)
Where:
  DIT = 3,5-diiodo-L-tyrosinate(1-)
PMID: 67547
Leads to: step 8, step 5, step 4

4. Diiodinated tyrosine can be deiodinated
Equation: NADPH + DIT -> 2 I- + NADP+ + L-Tyr
Location: extracellular region
Catalyst: IYD:FMN [plasma membrane], iodotyrosine deiodinase activity (EC 1.21.1.1)
PMID: 16910871
Leads to: step 3

5. Two DITs combine to form thyroxine
Equation: 2 DIT -> T4 + L-Ala
Location: extracellular region
Catalyst: p-DUOX1,2:DUOXA1,2:TPO:CAV1:TXNDC11 [plasma membrane], halogenase activity (active unit: TPO:Ca2+:heme)
Where:
  T4 = L-thyroxine zwitterion
  L-Ala = L-alanine zwitterion
PMID: 67547

6. Iodide is taken up by thyroid epithelial cells
Equation: I- [extracellular region] + 2 Na+ [extracellular region] -> 2 Na+ [cytosol] + I- [cytosol]
Catalyst: ORE-8 (CG7720)(1-643) [plasma membrane], iodide transmembrane transporter activity
PMID: 28117294, 8806637, 28192058

7. Tyrosine is monoiodinated
Equation: L-Tyr + I2 -> HI + MIT
Location: extracellular region
Catalyst: p-DUOX1,2:DUOXA1,2:TPO:CAV1:TXNDC11 [plasma membrane], halogenase activity (active unit: TPO:Ca2+:heme)
Where:
  HI = hydrogen iodide
PMID: 67547
Leads to: step 8

8. DIT and MIT combine to form triiodothyronine
Equation: DIT + MIT -> T3 + L-Ala
Location: extracellular region
Catalyst: p-DUOX1,2:DUOXA1,2:TPO:CAV1:TXNDC11 [plasma membrane], halogenase activity (active unit: TPO:Ca2+:heme)
Where:
  T3 = 3,3',5-triiodo-L-thyronine zwitterion
PMID: 67547

9. DUOX1 reduces O2 to H2O2
Equation: NADPH + O2 + H+ -> H2O2 + NADP+
Location: extracellular region
Catalyst: p-DUOX1:DUOXA1:TPO:CAV1:TXNDC11 [plasma membrane], NAD(P)H oxidase H2O2-forming activity (active unit: p-S955,S1217-DUOX1 (Duox)) (EC 1.6.3.1)
PMID: 20826581, 36187113, 19435853, 19144650, 15561711, 16651268, 11514595, 15972824
Leads on, in another pathway, to: Lactoperoxidase (LPO) produces OSCN-

Participating genes (6): CG13671, CG7720, Duox, Iyd, Pxn, mol

These steps make up the pathway: Thyroxine biosynthesis
Reactome R-DME-209968; GO: thyroid hormone generation (GO:0006590)

Part of: Metabolism of amine-derived hormones

PMID: 3297964